A KEGG organism pathway
Organism: Bartonella apis (Prokaryotes > Bacteria > Alphaproteobacteria > Bartonella)
Projected from a reference pathway through KEGG orthologs, so not all of it need apply to this organism.

## Genes
- BBC0122_011600: transcription-repair coupling factor [K03723; EC 5.6.2.4]
- BBC0122_013670: Excinuclease ABC subunit A [K03701]
- BBC0122_016300: Excinuclease ABC subunit B [K03702]
- BBC0122_008930: Excinuclease ABC subunit C [K03703]
- BBC0122_015200: ATP-dependent DNA helicase, Rep family [K03657; EC 5.6.2.4]
- BBC0122_000060: DNA polymerase I [K02335; EC 2.7.7.7]
- BBC0122_015280: DNA ligase (NAD+) [K01972; EC 6.5.1.2]

This pathway is Nucleotide excision repair - Bartonella apis.
KEGG pathway bapi03420
Class: Genetic Information Processing > Replication and repair
